Organism: Utricularia gibba
Source: MapMan bin assignment (PLAZA 5.0)

Genes assigned to this bin (2):
- unitig_62.g23398
- unitig_899.g15129

MapMan bin: Protein biosynthesis > translation initiation > Pre-Initiation Complex (PIC) module > eIF2 Met-tRNA binding factor activity > eIF2-GDP recycling complex (eIF2B) > component eIF2B-delta
Identifier: 17.4.1.2.3.4
Parent bin: Protein biosynthesis > translation initiation > Pre-Initiation Complex (PIC) module > eIF2 Met-tRNA binding factor activity > eIF2-GDP recycling complex (eIF2B)
